DTTP biosynthesis in Fregata magnificens

Class: Pyrimidine metabolism. Proteins placed by automatic annotation (unreviewed entries).

Member: thymidylate synthase (EC 2.1.1.45). Genes: Tyms (FREMAG_R06379, A0A850W8E1)
  dUMP + (6R)-5,10-methylene-5,6,7,8-tetrahydrofolate = 7,8-dihydrofolate + dTMP [RHEA:12104]
